Glutathione metabolism - Bifidobacterium catenulatum subsp. kashiwanohense JCM 15439 = DSM 21854
KEGG pathway bks00480
Organism: Bifidobacterium catenulatum subsp. kashiwanohense JCM 15439 = DSM 21854 (Prokaryotes > Bacteria > Actinomycetota > Bifidobacterium)
Projected from a reference pathway through KEGG orthologs, so not all of it need apply to this organism.
Class: Metabolism > Metabolism of other amino acids

[Reactions]
- L-Glutamate => gamma-L-Glutamyl-L-cysteine. ATP + L-Glutamate + L-Cysteine <=> ADP + Orthophosphate + gamma-L-Glutamyl-L-cysteine (R00894, EC 6.3.2.2). Catalysed by glutamate---cysteine ligase: BBKW_1508.
- Cys-Gly => Glycine + L-Cysteine. Cys-Gly + H2O <=> L-Cysteine + Glycine (R00899, EC 3.4.11.2). Catalysed by aminopeptidase N: BBKW_1534.
- R-S-Cysteinylglycine => S-Substituted L-cysteine + Glycine. R-S-Cysteinylglycine + H2O <=> S-Substituted L-cysteine + Glycine (R04951, EC 3.4.11.2). Catalysed by aminopeptidase N: BBKW_1534.
- NADP+ => NADPH. Isocitrate + NADP+ <=> 2-Oxoglutarate + CO2 + NADPH + H+ (R00267, EC 1.1.1.42). Catalysed by isocitrate dehydrogenase: BBKW_0912.
- NADP+ => NADPH. 6-Phospho-D-gluconate + NADP+ <=> D-Ribulose 5-phosphate + CO2 + NADPH + H+ (R01528, EC 1.1.1.44). Catalysed by 6-phosphogluconate dehydrogenase: BBKW_0717, BBKW_0209.
- NADP+ => NADPH. beta-D-Glucose 6-phosphate + NADP+ <=> D-Glucono-1,5-lactone 6-phosphate + NADPH + H+ (R02736, EC 1.1.1.363, 1.1.1.49). Catalysed by glucose-6-phosphate 1-dehydrogenase: BBKW_0728.
